# Carbohydrate metabolism > sucrose metabolism > degradation > invertase activities > alkaline sucrose-specific invertase (CIN)

Organism: Beta vulgaris subsp. vulgaris
Source: MapMan bin assignment (MapMan store resource 534)

Genes assigned to this bin (6):
bv_007210_orig, bv1_001200_oroi, bv1_016180_pewc, bv4_080050_ocda, bv1_002810_zahj, bv9_214690_sjah

Identifier: 3.1.4.1.3
Parent bin: Carbohydrate metabolism > sucrose metabolism > degradation > invertase activities
